Organism: Rhodomicrobium udaipurense. Proteins placed by automatic annotation (unreviewed entries).

Member: enoyl-[acyl-carrier-protein] reductase (NADH) (EC 1.3.1.9). Genes: fabI (JDN41_04110, A0A8I1GE01), fabI (JDN41_02360, A0A8I1KJ31), fabI (JDN41_08425, A0A8I1KJB8)
  a 2,3-saturated acyl-[ACP] + NAD(+) = a (2E)-enoyl-[ACP] + NADH + H(+) [RHEA:10240]
Member: beta-ketoacyl-[acyl-carrier-protein] synthase III (EC 2.3.1.180). Genes: fabH (JDN41_13930, A0A8I1GGY1)
  malonyl-[ACP] + acetyl-CoA + H(+) = 3-oxobutanoyl-[ACP] + CO2 + CoA [RHEA:12080]
Member: 3-hydroxyacyl-[acyl-carrier-protein] dehydratase (EC 4.2.1.59); trans-2-decenoyl-[acyl-carrier-protein] isomerase (EC 5.3.3.14). Genes: fabA (JDN41_08415, A0A8I1KHC5)
  a (3R)-hydroxyacyl-[ACP] = a (2E)-enoyl-[ACP] + H2O [RHEA:13097]
  (3R)-hydroxydecanoyl-[ACP] = (2E)-decenoyl-[ACP] + H2O [RHEA:41860]
  (2E)-decenoyl-[ACP] = (3Z)-decenoyl-[ACP] [RHEA:23568]
Member: 3-oxoacyl-[acyl-carrier-protein] reductase (EC 1.1.1.100). Genes: fabG (JDN41_08035, A0A8I1KJY6)
  a (3R)-hydroxyacyl-[ACP] + NADP(+) = a 3-oxoacyl-[ACP] + NADPH + H(+) [RHEA:17397]
Member: beta-ketoacyl-[acyl-carrier-protein] synthase I (EC 2.3.1.41); beta-ketoacyl-[acyl-carrier-protein] synthase II (EC 2.3.1.179). Genes: fabF (JDN41_08045, A0A8I1KLJ4)
  a fatty acyl-[ACP] + malonyl-[ACP] + H(+) = a 3-oxoacyl-[ACP] + holo-[ACP] + CO2 [RHEA:22836]
  (9Z)-hexadecenoyl-[ACP] + malonyl-[ACP] + H(+) = 3-oxo-(11Z)-octadecenoyl-[ACP] + holo-[ACP] + CO2 [RHEA:55040]
Other members. Genes: accB (JDN41_04560, A0A8I1GDA0), acpP (JDN41_08040, A0A8I1KJ96)

Pathway: fatty acid biosynthesis (lipid metabolism) in Rhodomicrobium udaipurense.
